Gut microbiome atlas model msp_1463: Glycerolipid metabolism
Organism: unclassified Succinivibrionaceae (metagenomic species pangenome msp_1463)
10 reactions.
The model file names no subsystems; reactions are grouped by the subsystem or pathway that their identifiers have in BiGG, VMH, KEGG or MetaCyc, so a group may be only a fragment of its pathway.

- NADH + H+ + D-Glyceraldehyde → NAD + Glycerol in the cytosol. Glycerol:NAD+ oxidoreductase (EC 1.1.1.1, 1.1.1.2, 1.1.1.21, 1.1.1.72), no gene assigned.
- ATP + Glycerol → ADP + Glycerol-3-phosphate in the cytosol. ATP:glycerol 3-phosphotransferase (EC 2.7.1.30), no gene assigned.
- Glycerol-3-phosphate + Acyl-CoA → CoA + 1-Acyl-sn-glycerol 3-phosphate in the cytosol. acyl-CoA:sn-glycerol-3-phosphate 1-O-acyltransferase (EC 2.3.1.15), no gene assigned.
- 1-Acyl-sn-glycerol 3-phosphate + Acyl-CoA → CoA + 1,2-diacyl-sn-glycerol 3-phosphate in the cytosol. 1-acylglycerol-3-phosphate O-acyltransferase (EC 2.3.1.51), no gene assigned.
- NADPH + H+ + Glycerone → NADP + Glycerol in the cytosol. Glycerol:NADP+ 2-oxidoreductase (EC 1.1.1.156), no gene assigned.
- NADPH + H+ + D-Glyceraldehyde → NADP + Glycerol in the cytosol. Glycerol:NADP+ oxidoreductase (EC 1.1.1.1, 1.1.1.2, 1.1.1.21, 1.1.1.72), no gene assigned.
- H2O + NAD + D-Glyceraldehyde → NADH + 2 H+ + Glycerate in the cytosol. D-Glyceraldehyde:NAD+ oxidoreductase (EC 1.2.1.3), no gene assigned.
- ATP + 1,2-Diacyl-sn-glycerol → ADP + 1,2-diacyl-sn-glycerol 3-phosphate in the cytosol. ATP:1,2-diacylglycerol 3-phosphotransferase (EC 2.7.1.107), no gene assigned.
- H2O + 1,2-Diacyl-sn-glycerol → Carboxylic acid + H+ + Glyceride in the cytosol. 1,2-Diacyl-sn-glycerol acylhydrolase (EC 3.1.1.3, 3.1.1.79), no gene assigned.
- H2O + DGDG → Galactose + MGDG in the cytosol. Digalactosyl-diacylglycerol galactohydrolase (EC 3.2.1.22), no gene assigned.